Butanoate metabolism in Eggerthellaceae bacterium AT8
Subsystem of AGORA2 Eggerthellaceae bacterium AT8, a genome-scale metabolic model of Eggerthellaceae bacterium AT8, version 2.01. It holds 3 reactions and 6 genes.

reaction | equation | compartment | EC | gene rule | PMID
acyl-CoA dehydrogenase (butanoyl-CoA) | Butanoyl-CoA + FAD <-> crotonoyl-CoA(4-) + FADH2 | cytosol | 1.3.3.6, 1.3.8.1, 1.3.8.7 | BN3270_RS07450 or BN3270_RS07475 or BN3270_RS07500 or BN3270_RS03785 or BN3270_RS03800 | -
glutaryl-CoA dehydrogenase | FAD + glutaryl-CoA(5-) + H+ -> crotonoyl-CoA(4-) + CO2 + FADH2 | cytosol | 1.3.8.6 | BN3270_RS07450 or BN3270_RS07475 or BN3270_RS07500 or BN3270_RS03785 or BN3270_RS03800 | -
acetoacetyl-CoA reductase reversible | Acetoacetyl-CoA + H+ + NADPH -> (S)-3-hydroxybutanoyl-CoA(4-) + NADP+ | cytosol | - | BN3270_RS04760 | -